Organism: Spirodela polyrhiza
Source: MapMan bin assignment (MapMan store resource 545)

Genes assigned to this bin (1):
- spipo17g0017100

MapMan bin: Cell wall organisation > pectin > homogalacturonan > biosynthesis > methyltransferase (QUA)
Identifier: 21.3.1.1.2
Parent bin: Cell wall organisation > pectin > homogalacturonan > biosynthesis
